Inositol phosphate metabolism - Tetranychus urticae (two-spotted spider mite)
KEGG pathway tut00562
Organism: Tetranychus urticae (two-spotted spider mite) (Eukaryotes > Animals > other Arthropods > Chelicerates)
Derived from the reference map by orthology, which does not show that the pathway is active here.
Class: Metabolism > Carbohydrate metabolism

Inositol phosphate metabolism, PI=> PIP2 => Ins(1,4,5)P3 => Ins(1,3,4,5)P4 (module M00130, complete in this genome):
(1) 1-Phosphatidyl-D-myo-inositol => 1-Phosphatidyl-1D-myo-inositol 4-phosphate. ATP + 1-Phosphatidyl-D-myo-inositol <=> ADP + 1-Phosphatidyl-1D-myo-inositol 4-phosphate (R03361, EC 2.7.1.67). Catalysed by phosphatidylinositol 4-kinase A: Pi4KIIIalpha (107366780); phosphatidylinositol 4-kinase type 2: Pi4KIIalpha (107370382); phosphatidylinositol 4-kinase B: fwd (107368517).
(2) 1-Phosphatidyl-1D-myo-inositol 4-phosphate => 1-Phosphatidyl-D-myo-inositol 4,5-bisphosphate. ATP + 1-Phosphatidyl-1D-myo-inositol 4-phosphate <=> ADP + 1-Phosphatidyl-D-myo-inositol 4,5-bisphosphate (R03469, EC 2.7.1.68). Catalysed by 1-phosphatidylinositol-4-phosphate 5-kinase: 107368677, 107368685.
(3) 1-Phosphatidyl-D-myo-inositol 4,5-bisphosphate => D-myo-Inositol 1,4,5-trisphosphate. 1-Phosphatidyl-D-myo-inositol 4,5-bisphosphate + H2O <=> D-myo-Inositol 1,4,5-trisphosphate + 1,2-Diacyl-sn-glycerol (R03435, EC 3.1.4.11). Catalysed by phosphatidylinositol phospholipase C, gamma-1: sl (107359684); phosphatidylinositol phospholipase C, delta: 107366993; phosphatidylinositol phospholipase C, beta: Plc21C (107360466), norpA (107362492); phosphatidylinositol phospholipase C, epsilon: 107360575.
(4) D-myo-Inositol 1,4,5-trisphosphate => 1D-myo-Inositol 1,3,4,5-tetrakisphosphate. ATP + D-myo-Inositol 1,4,5-trisphosphate <=> ADP + 1D-myo-Inositol 1,3,4,5-tetrakisphosphate (R03433, EC 2.7.1.127). Catalysed by 1D-myo-inositol-triphosphate 3-kinase: IP3K2 (107359869), 107363151, 107370694, 107371546, 107371565.

Inositol phosphate metabolism, Ins(1,3,4)P3 => phytate (module M00132, complete in this genome):
(1) 1D-myo-Inositol 1,3,4-trisphosphate => 1D-myo-Inositol 1,3,4,6-tetrakisphosphate. ATP + 1D-myo-Inositol 1,3,4-trisphosphate <=> ADP + 1D-myo-Inositol 1,3,4,6-tetrakisphosphate (R03429, EC 2.7.1.159). Catalysed by inositol-1,3,4-trisphosphate 5/6-kinase / inositol-tetrakisphosphate 1-kinase: 107370058, 107371154.
(2) 1D-myo-Inositol 1,3,4,6-tetrakisphosphate => 1D-myo-Inositol 1,3,4,5,6-pentakisphosphate. ATP + 1D-myo-Inositol 1,3,4,6-tetrakisphosphate <=> ADP + 1D-myo-Inositol 1,3,4,5,6-pentakisphosphate (R03478, EC 2.7.1.140). Catalysed by inositol-polyphosphate multikinase: Ipk2 (107360338).
(3) 1D-myo-Inositol 1,3,4,5,6-pentakisphosphate => Phytic acid. Phytic acid + ADP <=> 1D-myo-Inositol 1,3,4,5,6-pentakisphosphate + ATP (R05202, EC 2.7.1.158). Catalysed by inositol-pentakisphosphate 2-kinase: Ipk1 (107370322).

Inositol phosphate metabolism, Ins(1,3,4,5)P4 => Ins(1,3,4)P3 => myo-inositol (module M00131, partly present):
(1) 1D-myo-Inositol 1,3,4,5-tetrakisphosphate => 1D-myo-Inositol 1,3,4-trisphosphate. 1D-myo-Inositol 1,3,4,5-tetrakisphosphate + H2O <=> 1D-myo-Inositol 1,3,4-trisphosphate + Orthophosphate (R03430, EC 3.1.3.56). Catalysed by inositol polyphosphate 5-phosphatase INPP5A: 5PtaseI (107362580).
(2) 1D-myo-Inositol 1,3,4-trisphosphate => D-myo-Inositol 3,4-bisphosphate. Reaction R03427. No gene is listed for this step.
(3) D-myo-Inositol 3,4-bisphosphate => 1D-myo-Inositol 3-phosphate. Reaction R04372. No gene is listed for this step.
(4) 1D-myo-Inositol 3-phosphate => myo-Inositol. 1D-myo-Inositol 3-phosphate + H2O <=> myo-Inositol + Orthophosphate (R01187, EC 3.1.3.25). Catalysed by myo-inositol-1(or 4)-monophosphatase: 107369478.

Further reactions:
1-Phosphatidyl-D-myo-inositol => Inositol 1-phosphate. 1-Phosphatidyl-D-myo-inositol + H2O <=> Inositol 1-phosphate + 1,2-Diacyl-sn-glycerol (R03332, EC 3.1.4.11, 4.6.1.13). Catalysed by phosphatidylinositol phospholipase C, gamma-1: sl; 1-phosphatidylinositol phosphodiesterase: 107363869; phosphatidylinositol phospholipase C, delta: 107366993; phosphatidylinositol phospholipase C, beta: Plc21C, norpA; phosphatidylinositol phospholipase C, epsilon: 107360575.
Inositol 1-phosphate => myo-Inositol. Inositol 1-phosphate + H2O <=> myo-Inositol + Orthophosphate (R01185, EC 3.1.3.25). Catalysed by myo-inositol-1(or 4)-monophosphatase: 107369478.
myo-Inositol <=> 2,4,6/3,5-Pentahydroxycyclohexanone. myo-Inositol + NAD+ <=> 2,4,6/3,5-Pentahydroxycyclohexanone + NADH + H+ (R01183, EC 1.1.1.18). Catalysed by myo-inositol 2-dehydrogenase / D-chiro-inositol 1-dehydrogenase: 107361463, 107367577.
3-Oxopropanoate => Acetyl-CoA. 3-Oxopropanoate + CoA + NAD+ <=> Acetyl-CoA + CO2 + NADH + H+ (R00705, EC 1.2.1.18, 1.2.1.27). Catalysed by malonate-semialdehyde dehydrogenase (acetylating) / methylmalonate-semialdehyde dehydrogenase: 107371679.
3-Oxopropanoate => Acetyl-CoA. 3-Oxopropanoate + CoA + NADP+ <=> Acetyl-CoA + CO2 + NADPH + H+ (R00706, EC 1.2.1.18). Catalysed by malonate-semialdehyde dehydrogenase (acetylating) / methylmalonate-semialdehyde dehydrogenase: 107371679.
Glycerone phosphate => D-Glyceraldehyde 3-phosphate. D-Glyceraldehyde 3-phosphate <=> Glycerone phosphate (R01015, EC 5.3.1.1). Catalysed by triosephosphate isomerase (TIM): Tpi (107359828).
myo-Inositol => D-Glucuronate. myo-Inositol + Oxygen <=> D-Glucuronate + H2O (R01184, EC 1.13.99.1). Catalysed by inositol oxygenase: Miox (107366850).
myo-Inositol => 1-Phosphatidyl-D-myo-inositol. CDP-diacylglycerol + myo-Inositol <=> CMP + 1-Phosphatidyl-D-myo-inositol (R01802, EC 2.7.8.11). Catalysed by CDP-diacylglycerol--inositol 3-phosphatidyltransferase: 107367578.
1-Phosphatidyl-D-myo-inositol => 1-Phosphatidyl-1D-myo-inositol 3-phosphate. ATP + 1-Phosphatidyl-D-myo-inositol <=> ADP + 1-Phosphatidyl-1D-myo-inositol 3-phosphate (R03362, EC 2.7.1.137, 2.7.1.154). Catalysed by phosphatidylinositol 3-kinase: Pi3K59F (107364881); phosphatidylinositol-4-phosphate 3-kinase: Pi3K68D (107360527).
1-Phosphatidyl-1D-myo-inositol 3-phosphate => 1-Phosphatidyl-D-myo-inositol. 1-Phosphatidyl-1D-myo-inositol 3-phosphate + H2O <=> 1-Phosphatidyl-D-myo-inositol + Orthophosphate (R03363, EC 3.1.3.67). Catalysed by phosphatidylinositol-3,4,5-trisphosphate 3-phosphatase and dual-specificity protein phosphatase PTEN: 107359492.
Phosphatidylinositol-3,4,5-trisphosphate => 1-Phosphatidyl-D-myo-inositol 4,5-bisphosphate. Phosphatidylinositol-3,4,5-trisphosphate + H2O <=> 1-Phosphatidyl-D-myo-inositol 4,5-bisphosphate + Orthophosphate (R04513, EC 3.1.3.67). Catalysed by phosphatidylinositol-3,4,5-trisphosphate 3-phosphatase and dual-specificity protein phosphatase PTEN: 107359492.
1-Phosphatidyl-D-myo-inositol 4,5-bisphosphate => 1-Phosphatidyl-1D-myo-inositol 4-phosphate. 1-Phosphatidyl-D-myo-inositol 4,5-bisphosphate + H2O <=> 1-Phosphatidyl-1D-myo-inositol 4-phosphate + Orthophosphate (R04404, EC 3.1.3.36). Catalysed by inositol polyphosphate 5-phosphatase INPP5B/F: Ocrl (107362481); inositol polyphosphate 5-phosphatase INPP5E: INPP5E (107360979); synaptojanin: Synj (107369062).
1-Phosphatidyl-1D-myo-inositol 4-phosphate => 1-Phosphatidyl-1D-myo-inositol 3,4-bisphosphate. ATP + 1-Phosphatidyl-1D-myo-inositol 4-phosphate <=> ADP + 1-Phosphatidyl-1D-myo-inositol 3,4-bisphosphate (R05795, EC 2.7.1.154). Catalysed by phosphatidylinositol-4-phosphate 3-kinase: Pi3K68D.
1-Phosphatidyl-1D-myo-inositol 3,5-bisphosphate => 1-Phosphatidyl-1D-myo-inositol 5-phosphate. 1-Phosphatidyl-1D-myo-inositol 3,5-bisphosphate + H2O <=> 1-Phosphatidyl-1D-myo-inositol 5-phosphate + Orthophosphate (R10928, EC 3.1.3.95). Catalysed by myotubularin-related protein 1/2: 107367748; myotubularin-related protein 3/4: 107364009; myotubularin-related protein 6/7/8: Mtmr6 (107360724).
1-Phosphatidyl-1D-myo-inositol 5-phosphate => 1-Phosphatidyl-D-myo-inositol 4,5-bisphosphate. ATP + 1-Phosphatidyl-1D-myo-inositol 5-phosphate <=> ADP + 1-Phosphatidyl-D-myo-inositol 4,5-bisphosphate (R05803, EC 2.7.1.149). Catalysed by 1-phosphatidylinositol-5-phosphate 4-kinase: PIP4K (107359205).
1-Phosphatidyl-D-myo-inositol 4,5-bisphosphate => Phosphatidylinositol-3,4,5-trisphosphate. ATP + 1-Phosphatidyl-D-myo-inositol 4,5-bisphosphate <=> ADP + Phosphatidylinositol-3,4,5-trisphosphate (R04545, EC 2.7.1.153). Catalysed by phosphatidylinositol-4,5-bisphosphate 3-kinase catalytic subunit alpha/beta/delta: 107362674, Pi3K92E (107364432).
Phosphatidylinositol-3,4,5-trisphosphate => 1-Phosphatidyl-1D-myo-inositol 3,4-bisphosphate. Phosphatidylinositol-3,4,5-trisphosphate + H2O <=> 1-Phosphatidyl-1D-myo-inositol 3,4-bisphosphate + Orthophosphate (R09827, EC 3.1.3.36). Catalysed by inositol polyphosphate 5-phosphatase INPP5B/F: Ocrl; inositol polyphosphate 5-phosphatase INPP5E: INPP5E; synaptojanin: Synj.
1-Phosphatidyl-1D-myo-inositol 3,5-bisphosphate => 1-Phosphatidyl-1D-myo-inositol 3-phosphate. 1-Phosphatidyl-1D-myo-inositol 3,5-bisphosphate + H2O <=> 1-Phosphatidyl-1D-myo-inositol 3-phosphate + Orthophosphate (R12124, EC 3.1.3.-). Catalysed by phosphatidylinositol 3,5-bisphosphate 5-phosphatase: FIG4 (107364863).
1-Phosphatidyl-1D-myo-inositol 4-phosphate => 1-Phosphatidyl-D-myo-inositol. 1-Phosphatidyl-1D-myo-inositol 4-phosphate + H2O <=> 1-Phosphatidyl-D-myo-inositol + Orthophosphate (R11680, EC 3.1.3.-). Catalysed by phosphatidylinositol 4-phosphatase: Sac1 (107362245); phosphatidylinositol 4-phosphatase: 107362874.
D-myo-Inositol 1,4,5-trisphosphate => 1D-myo-Inositol 1,4-bisphosphate. D-myo-Inositol 1,4,5-trisphosphate + H2O <=> 1D-myo-Inositol 1,4-bisphosphate + Orthophosphate (R03394, EC 3.1.3.56). Catalysed by inositol polyphosphate 5-phosphatase INPP5A: 5PtaseI.
myo-Inositol 4-phosphate => myo-Inositol. myo-Inositol 4-phosphate + H2O <=> myo-Inositol + Orthophosphate (R01186, EC 3.1.3.25). Catalysed by myo-inositol-1(or 4)-monophosphatase: 107369478.
D-myo-Inositol 1,4,5-trisphosphate => 1D-myo-Inositol 1,4,5,6-tetrakisphosphate. ATP + D-myo-Inositol 1,4,5-trisphosphate <=> ADP + 1D-myo-Inositol 1,4,5,6-tetrakisphosphate (R05800, EC 2.7.1.151). Catalysed by inositol-polyphosphate multikinase: Ipk2.
1D-myo-Inositol 1,4,5,6-tetrakisphosphate => 1D-myo-Inositol 1,3,4,5,6-pentakisphosphate. ATP + 1D-myo-Inositol 1,4,5,6-tetrakisphosphate <=> ADP + 1D-myo-Inositol 1,3,4,5,6-pentakisphosphate (R05801, EC 2.7.1.151). Catalysed by inositol-polyphosphate multikinase: Ipk2.
1D-myo-Inositol 1,3,4,5-tetrakisphosphate => D-myo-Inositol 1,4,5-trisphosphate. 1D-myo-Inositol 1,3,4,5-tetrakisphosphate + H2O <=> D-myo-Inositol 1,4,5-trisphosphate + Orthophosphate (R03434, EC 3.1.3.62). Catalysed by multiple inositol-polyphosphate phosphatase / 2,3-bisphosphoglycerate 3-phosphatase: 107370859, 107370866.
1D-myo-Inositol 1,3,4-trisphosphate => 1D-myo-Inositol 1,3,4,5-tetrakisphosphate. ATP + 1D-myo-Inositol 1,3,4-trisphosphate <=> ADP + 1D-myo-Inositol 1,3,4,5-tetrakisphosphate (R03428, EC 2.7.1.159). Catalysed by inositol-1,3,4-trisphosphate 5/6-kinase / inositol-tetrakisphosphate 1-kinase: 107370058, 107371154.
1D-myo-Inositol 3,4,5,6-tetrakisphosphate <=> 1D-myo-Inositol 1,3,4,5,6-pentakisphosphate. ATP + 1D-myo-Inositol 3,4,5,6-tetrakisphosphate <=> ADP + 1D-myo-Inositol 1,3,4,5,6-pentakisphosphate (R03479, EC 2.7.1.134). Catalysed by inositol-1,3,4-trisphosphate 5/6-kinase / inositol-tetrakisphosphate 1-kinase: 107370058, 107371154.
1D-chiro-Inositol <=> 1-Keto-D-chiro-inositol. 1D-chiro-Inositol + NAD+ <=> 1-Keto-D-chiro-inositol + NADH + H+ (R09951, EC 1.1.1.369). Catalysed by myo-inositol 2-dehydrogenase / D-chiro-inositol 1-dehydrogenase: 107361463, 107367577.

Modules complete in this genome:
Inositol phosphate metabolism, PI=> PIP2 => Ins(1,4,5)P3 => Ins(1,3,4,5)P4 (M00130)
Inositol phosphate metabolism, Ins(1,3,4)P3 => phytate (M00132)
